Organism: Malurus cyaneus samueli. Proteins placed by automatic annotation (unreviewed entries).

Member: NADP-retinol dehydrogenase (EC 1.1.1.300). Genes: ENSMCSG00000000213.1 (A0A8C5SZ35)
  all-trans-retinol + NADP(+) = all-trans-retinal + NADPH + H(+) [RHEA:25033]

Pathway: retinol metabolism (cofactor metabolism) in Malurus cyaneus samueli.
